DNA damage response > nucleotide excision repair (NER) > multi-functional TFIIh complex
Elaeis guineensis, MapMan bin assignment (PLAZA 5.0)

Identifier: 14.6.3
Parent bin: DNA damage response > nucleotide excision repair (NER)
Child terms with annotated genes: DNA damage response > nucleotide excision repair (NER) > multi-functional TFIIh complex > CAK kinase module (4); DNA damage response > nucleotide excision repair (NER) > multi-functional TFIIh complex > core module (9)

DNA damage response > nucleotide excision repair (NER) > multi-functional TFIIh complex > CAK kinase module (4):
p5.00_sc00350_p0001, p5.00_sc00067_p0024, p5.00_sc00237_p0001, p5.00_sc00001_p0868

DNA damage response > nucleotide excision repair (NER) > multi-functional TFIIh complex > core module (9):
- p5.00_sc00173_p0034
- p5.00_sc00185_p0022
- p5.00_sc00020_p0062
- p5.00_sc00001_p0857
- p5.00_sc00005_p0195
- p5.00_sc00062_p0072
- p5.00_sc00122_p0034
- p5.00_sc00017_p0129
- p5.00_sc00231_p0011
